Organism: Paraburkholderia monticola. Proteins placed by automatic annotation (unreviewed entries).

Sub-pathway: phosphatidylethanolamine from CDP-diacylglycerol
Step 2 of 2: phosphatidylserine decarboxylase (EC 4.1.1.65). Genes: psd (CI15_08540, A0A149PVN7)
  a 1,2-diacyl-sn-glycero-3-phospho-L-serine + H(+) = a 1,2-diacyl-sn-glycero-3-phosphoethanolamine + CO2 [RHEA:20828]

Pathway: phosphatidylethanolamine biosynthesis (phospholipid metabolism) in Paraburkholderia monticola.
